Organism: Streptomyces spectabilis. Proteins placed by automatic annotation (unreviewed entries).

Sub-pathway: 2-amino-4-hydroxy-6-hydroxymethyl-7,8-dihydropteridine diphosphate from 7,8-dihydroneopterin triphosphate
Step 3 of 4: dihydroneopterin aldolase (EC 4.1.2.25). Genes: FHS40_002610 (A0A516RB70)
  7,8-dihydroneopterin = 6-hydroxymethyl-7,8-dihydropterin + glycolaldehyde [RHEA:10540]
Step 4 of 4: 2-amino-4-hydroxy-6-hydroxymethyldihydropteridine diphosphokinase (EC 2.7.6.3). Genes: FHS40_002611 (A0A5P2X8K5)
  6-hydroxymethyl-7,8-dihydropterin + ATP = (7,8-dihydropterin-6-yl)methyl diphosphate + AMP + H(+) [RHEA:11412]

Sub-pathway: 7,8-dihydrofolate from 2-amino-4-hydroxy-6-hydroxymethyl-7,8-dihydropteridine diphosphate and 4-aminobenzoate
Step 1 of 2: dihydropteroate synthase (EC 2.5.1.15). Genes: FHS40_002608 (A0A5P2XDD6)
  (7,8-dihydropterin-6-yl)methyl diphosphate + 4-aminobenzoate = 7,8-dihydropteroate + diphosphate [RHEA:19949]

Sub-pathway: 5,6,7,8-tetrahydrofolate from 7,8-dihydrofolate
Step 1 of 1: dihydrofolate reductase (EC 1.5.1.3). Genes: FHS40_000504 (A0A5P2WZI6)
  (6S)-5,6,7,8-tetrahydrofolate + NADP(+) = 7,8-dihydrofolate + NADPH + H(+) [RHEA:15009]

Not placed at a step:
Other members. Genes: FHS40_003818 (A0A5P2XG37)

Pathway: tetrahydrofolate biosynthesis (cofactor biosynthesis) in Streptomyces spectabilis.
